L-threonine biosynthesis in Chitinophaga japonensis

Class: Amino-acid biosynthesis. Proteins placed by automatic annotation (unreviewed entries).

Sub-pathway: L-threonine from L-aspartate
Step 1 of 5: aspartate kinase (EC 2.7.2.4). Genes: LX66_3266 (A0A562T6Q3), LX66_0027 (A0A562TAG7)
  L-aspartate + ATP = 4-phospho-L-aspartate + ADP [RHEA:23776]
Step 1 of 5: aspartate kinase (EC 2.7.2.4); homoserine dehydrogenase (EC 1.1.1.3). Genes: LX66_3218 (A0A562T7D5)
  L-aspartate + ATP = 4-phospho-L-aspartate + ADP [RHEA:23776]
  L-homoserine + NAD(+) = L-aspartate 4-semialdehyde + NADH + H(+) [RHEA:15757]
  L-homoserine + NADP(+) = L-aspartate 4-semialdehyde + NADPH + H(+) [RHEA:15761]
Step 2 of 5: aspartate-semialdehyde dehydrogenase (EC 1.2.1.11). Genes: asd (LX66_0889, A0A562TEV8)
  L-aspartate 4-semialdehyde + phosphate + NADP(+) = 4-phospho-L-aspartate + NADPH + H(+) [RHEA:24284]
Step 3 of 5: homoserine dehydrogenase (EC 1.1.1.3). Genes: LX66_2544 (A0A562T4K1)
  L-homoserine + NADP(+) = L-aspartate 4-semialdehyde + NADPH + H(+) [RHEA:15761]
Step 4 of 5: homoserine kinase (EC 2.7.1.39). Genes: thrB (LX66_3217, A0A562T6Y9)
  L-homoserine + ATP = O-phospho-L-homoserine + ADP + H(+) [RHEA:13985]
Step 5 of 5: threonine synthase (EC 4.2.3.1). Genes: LX66_3216 (A0A562T6K2)
  O-phospho-L-homoserine + H2O = L-threonine + phosphate [RHEA:10840]
